MapMan bin: RNA processing > pre-mRNA splicing > U12-type-intron-specific minor spliceosome > U11 small nuclear ribonucleoprotein particle (snRNP) > protein factor (U11-35K)
Species: Populus trichocarpa
Database: MapMan bin assignment (PLAZA 5.0)
Identifier: 16.2.4.1.1
Parent bin: RNA processing > pre-mRNA splicing > U12-type-intron-specific minor spliceosome > U11 small nuclear ribonucleoprotein particle (snRNP)

Genes assigned to this bin (1):
- LOC18106951 (U11/U12 small nuclear ribonucleoprotein 35 kDa protein)
